Organism: Oryza sativa Kitaake
Source: MapMan bin assignment (PLAZA 5.0)

Genes assigned to this bin (1):
- OsKitaake04g305800

MapMan bin: DNA damage response > base excision repair (BER) > uracil repair DNA glycosylase (UNG)
Identifier: 14.5.9
Parent bin: DNA damage response > base excision repair (BER)
